Glycogen biosynthesis in Micromonospora olivasterospora

Class: Glycan biosynthesis. Proteins placed by automatic annotation (unreviewed entries).

Member: glucose-1-phosphate adenylyltransferase (EC 2.7.7.27). Genes: glgC (JD77_04299, A0A562IE93)
  alpha-D-glucose 1-phosphate + ATP + H(+) = ADP-alpha-D-glucose + diphosphate [RHEA:12120]
Other members. Genes: glgB (JD77_04294, A0A562IF08)
